Methylamine degradation in Sphingopyxis flava

Class: One-carbon metabolism. Proteins placed by automatic annotation (unreviewed entries).

Other members. Genes: SAMN06295937_102038 (A0A1T5EAY5)
